One subsystem of Path2Models BMID000000140346, a genome-scale metabolic model of Blochmannia floridanus: 11 reactions and 13 genes.
The model assigns no subsystems; reactions are grouped by the KEGG pathway of their KEGG reaction, so a group may be only a fragment of its pathway. Arrows are two-way because the pipeline did not curate directions.

1. Hydrogen selenide:NADP+ oxidoreductase, EC 1.8.1.2, 1.8.1.9
   2 H(+) + 3 H2O + 3 NADP(+) + hydrogen selenide <-> 5 H(+) + selenous acid + 3 NADPH  (intracellular)
   Genes: Bfl387
   KEGG R03596

2. R09367
   H(+) + selenous acid + 4 glutathione <-> glutathione disulfide(2-) + 3 H2O + selenodiglutathione(2-)  (intracellular)
   KEGG R09367

3. L-selenocysteine selenide-lyase (L-alanine-forming), EC 4.4.1.16
   H(+) + L-alanine zwitterion + an oxidized electron acceptor + hydrogen selenide <-> AH2 + L-selenocysteine zwitterion  (intracellular)
   Genes: Bfl362 or MetaCyc_GHF7_362_MONOMER
   KEGG R03599

4. O-phosphorylhomoserine:selenocysteine Se-(3-amino-3-carboxypropyl)transferase, EC 2.5.1.-, 2.5.1.48
   H(+) + O-phosphonato-L-homoserine(2-) + L-selenocysteine zwitterion <-> H(+) + L-selenocystathionine + phosphate  (intracellular)
   Genes: Bfl598
   KEGG R04944

5. O4-succinyl-L-homoserine:L-selenocysteine Se-(3-amino-3-carboxypropyl)transferase, EC 2.5.1.48
   H(+) + L-selenocystathionine + succinate(2-) <-> L-selenocysteine zwitterion + O-succinyl-L-homoserinate(1-)  (intracellular)
   Genes: Bfl598
   KEGG R04946

6. Selenocystathionine L-homocysteine-lyase (deaminating), EC 4.4.1.8
   2 H(+) + NH4(+) + pyruvate + selenohomocysteine <-> 2 H(+) + L-selenocystathionine + H2O  (intracellular)
   Genes: Bfl067 or MetaCyc_GHF7_67_MONOMER
   KEGG R04941

7. ATP:selenate adenylyltransferase, EC 2.7.7.4
   2 H(+) + selenic acid + ATP <-> 2 H(+) + diphosphate(3-) + adenosine 5'-phosphoselenate  (intracellular)
   Genes: Bfl162 or Bfl163 or MetaCyc_GHF7_162_MONOMER or MetaCyc_GHF7_163_MONOMER
   KEGG R04929

8. Selenomethionine:tRNAMet ligase (AMP-forming), EC 6.1.1.10
   diphosphate(3-) + AMP + Sem-tRNA(Met) <-> L-selenomethionine + ATP + tRNA(Met)  (intracellular)
   Genes: Bfl471
   KEGG R04773

9. 5-methyltetrahydropteroyltri-L-glutamate:L-selenohomocysteine Se-methyltransferase, EC 2.1.1.13, 2.1.1.14
   5 H(+) + L-selenomethionine + tetrahydropteroyltri-L-glutamate(4-) <-> 5 H(+) + selenohomocysteine + 5-methyltetrahydropteroyltri-L-glutamate(4-)  (intracellular)
   Genes: Bfl625 or MetaCyc_GHF7_625_MONOMER
   KEGG R09365

10. Se-methyl-L-selenocysteine methaneselenol-lyase (deaminating; pyruvate-forming), EC 4.4.1.16
   H2O + Se-methyl-L-selenocysteine zwitterion <-> NH4(+) + pyruvate + methylselenol  (intracellular)
   Genes: Bfl362
   KEGG R09366

11. methaneselenol:NADP+ oxidoreductase, EC 1.8.1.9
   2 H2O + 2 NADP(+) + methylselenol <-> 2 H(+) + Methylselenic acid + 2 NADPH  (intracellular)
   Genes: Bfl387
   KEGG R09372

Subsystem: Selenocompound metabolism